Pathway: Ribosome biogenesis in eukaryotes - Aeromonas sanarellii
KEGG pathway asaa03008
Organism: Aeromonas sanarellii (Prokaryotes > Bacteria > other Gammaproteobacteria > Aeromonas)
Projected from a reference pathway through KEGG orthologs, so not all of it need apply to this organism.
Class: Genetic Information Processing > Translation

Ribosomes are the cellular factories responsible for making proteins. In eukaryotes, ribosome biogenesis involves the production and correct assembly of four rRNAs and about 80 ribosomal proteins. It requires hundreds of factors not present in the mature particle. In the absence of these proteins, ribosome biogenesis is stalled and cell growth is terminated even under optimal growth conditions. The primary pre-rRNA transcript is assembled into the 90S pre-ribosome, which contains both 40S and 60S assembly factors. Within this complex, the pre-rRNA is cleaved. pre-60S ribosomes are subjected to several sequential processing steps in the nucleoplasm involving numerous assembly intermediates before it is exported to the cytoplasm and matured into the 60S ribosomal subunit. The pre-40S ribosome is matured to the small ribosomal subunit in the cytoplasm by cleavage.

Genes:
* rnc (KXJ75_03570): ribonuclease III [K03685; EC 3.1.26.3]
* orn (KXJ75_04780): oligoribonuclease [K13288; EC 3.1.-.-]
* KXJ75_11265: serine protein kinase RIO [K07178; EC 2.7.11.1]
